Organism: Microbulbifer agarilyticus. Proteins placed by automatic annotation (unreviewed entries).

Sub-pathway: 7,8-diaminononanoate from 8-amino-7-oxononanoate (SAM route)
Step 1 of 1: adenosylmethionine--8-amino-7-oxononanoate transaminase (EC 2.6.1.62). Genes: bioA (Mag101_12355, A0A1Q2M6R1)
  (8S)-8-amino-7-oxononanoate + S-adenosyl-L-methionine = S-adenosyl-4-methylsulfanyl-2-oxobutanoate + (7R,8S)-7,8-diammoniononanoate [RHEA:16861]

Sub-pathway: biotin from 7,8-diaminononanoate
Step 1 of 2: dethiobiotin synthase (EC 6.3.3.3). Genes: bioD (Mag101_01720, A0A1Q2M1C7)
  (7R,8S)-7,8-diammoniononanoate + CO2 + ATP = (4R,5S)-dethiobiotin + ADP + phosphate + 3 H(+) [RHEA:15805]
Step 2 of 2: biotin synthase (EC 2.8.1.6). Genes: bioB (Mag101_16250, A0A1Q2MBG7)
  (4R,5S)-dethiobiotin + (sulfur carrier)-SH + 2 reduced [2Fe-2S]-[ferredoxin] + 2 S-adenosyl-L-methionine = (sulfur carrier)-H + biotin + 2 5'-deoxyadenosine + 2 L-methionine + 2 oxidized [2Fe-2S]-[ferredoxin] [RHEA:22060]

Not placed at a step:
Member: malonyl-[acyl-carrier protein] O-methyltransferase (EC 2.1.1.197). Genes: bioC (Mag101_16240, A0A1Q2MA79)
  malonyl-[ACP] + S-adenosyl-L-methionine = malonyl-[ACP] methyl ester + S-adenosyl-L-homocysteine [RHEA:17105]
Member: 8-amino-7-oxononanoate synthase (EC 2.3.1.47). Genes: bioF (Mag101_16245, A0A1Q2MAC3)
  6-carboxyhexanoyl-[ACP] + L-alanine + H(+) = (8S)-8-amino-7-oxononanoate + holo-[ACP] + CO2 [RHEA:42288]

Pathway: biotin biosynthesis (cofactor biosynthesis) in Microbulbifer agarilyticus.
